Transport, Inner Membrane in Mycobacterium sp. JS623
Subsystem of KBase model GCF_000328565.1, a genome-scale metabolic model of Mycobacterium sp. JS623. It holds 41 reactions and 51 genes.
The model file names no subsystems; reactions are grouped by the subsystem or pathway that their identifiers have in BiGG, VMH, KEGG or MetaCyc, so a group may be only a fragment of its pathway.

1. D-xylose transport via ABC system (rxn05167_c0)
   H2O [cytosol] + ATP [cytosol] + Xylose [extracellular space] -> ADP [cytosol] + Phosphate [cytosol] + H+ [cytosol] + Xylose [cytosol]
   Genes: MYCSM_RS11650

2. D-glucosamine transport via PEP:Pyr PTS (rxn05569_c0)
   Phosphoenolpyruvate [cytosol] + GLUM [extracellular space] <-> Pyruvate [cytosol] + D-Glucosamine phosphate [cytosol]
   Genes: MYCSM_RS00220 and MYCSM_RS08270

3. D-fructose transport via PEP:Pyr PTS (rxn05560_c0)
   Phosphoenolpyruvate [cytosol] + D-Fructose [extracellular space] <-> Pyruvate [cytosol] + D-fructose-1-phosphate [cytosol]
   Genes: MYCSM_RS00220 and MYCSM_RS08270 and MYCSM_RS00205

4. mannitol transport via PEP:Pyr PTS (rxn05617_c0)
   Phosphoenolpyruvate [cytosol] + D-Mannitol [extracellular space] <-> Pyruvate [cytosol] + D-mannitol-1-phosphate [cytosol]
   Genes: MYCSM_RS00220 and MYCSM_RS08270

5. maltose transport via PEP:Pyr PTS (rxn05607_c0)
   Phosphoenolpyruvate [cytosol] + Maltose [extracellular space] <-> Pyruvate [cytosol] + maltose-6-phosphate [cytosol]
   Genes: MYCSM_RS00220 and MYCSM_RS08270

6. sucrose transport via PEP:Pyr PTS (rxn05655_c0)
   Phosphoenolpyruvate [cytosol] + Sucrose [extracellular space] <-> Pyruvate [cytosol] + 6-Phosphosucrose [cytosol]
   Genes: MYCSM_RS00220 and MYCSM_RS08270

7. Galactitol transport via PEP:Pyr PTS (rxn05567_c0)
   Phosphoenolpyruvate [cytosol] + Dulcose [extracellular space] <-> Pyruvate [cytosol] + Galactitol 1-phosphate [cytosol]
   Genes: MYCSM_RS00220 and MYCSM_RS08270

8. N-Acetyl-D-glucosamine transport via PEP:Pyr PTS (rxn05485_c0)
   Phosphoenolpyruvate [cytosol] + N-Acetyl-D-glucosamine [extracellular space] <-> Pyruvate [cytosol] + N-Acetyl-D-glucosamine 6-phosphate [cytosol]
   Genes: MYCSM_RS08160 and MYCSM_RS00220 and MYCSM_RS08270

9. arbutin transport via PEP:Pyr PTS (rxn05501_c0)
   Phosphoenolpyruvate [cytosol] + Ursin [extracellular space] <-> Pyruvate [cytosol] + Arbutin-6P [cytosol]
   Genes: MYCSM_RS00220 and MYCSM_RS08270

10. D-sorbitol transport via PEP:Pyr PTS (rxn10184_c0)
   Phosphoenolpyruvate [cytosol] + Sorbitol [extracellular space] <-> Pyruvate [cytosol] + Sorbitol 6-phosphate [cytosol]
   Genes: MYCSM_RS00220 and MYCSM_RS08270

11. D-mannose transport via PEP:Pyr PTS (rxn05610_c0)
   Phosphoenolpyruvate [cytosol] + D-Mannose [extracellular space] <-> Pyruvate [cytosol] + D-mannose-6-phosphate [cytosol]
   Genes: MYCSM_RS00220 and MYCSM_RS08270

12. D-glucose transport via PEP:Pyr PTS (rxn05226_c0)
   D-Glucose [extracellular space] + Phosphoenolpyruvate [cytosol] <-> Pyruvate [cytosol] + D-glucose-6-phosphate [cytosol]
   Genes: MYCSM_RS00220 and MYCSM_RS08270

13. trehalose transport via PEP:Pyr PTS (rxn02005_c0)
   Phosphoenolpyruvate [cytosol] + TRHL [extracellular space] <-> Pyruvate [cytosol] + Trehalose 6-phosphate [cytosol]
   Genes: MYCSM_RS00220 and MYCSM_RS08270

14. ATP phosphohydrolase (glycerol-3-phosphate-importing) (rxn05158_c0), EC 3.6.3.20, 7.6.2.j
   H2O [cytosol] + ATP [cytosol] + Glycerol-3-phosphate [extracellular space] -> ADP [cytosol] + Phosphate [cytosol] + H+ [cytosol] + Glycerol-3-phosphate [cytosol]
   Genes: MYCSM_RS18420 and MYCSM_RS23375 and MYCSM_RS25670

15. nonpolar-amino-acid-transporting ATPase (rxn05161_c0), EC 3.6.3.22
   H2O [cytosol] + ATP [cytosol] + L-Leucine [extracellular space] -> ADP [cytosol] + Phosphate [cytosol] + H+ [cytosol] + L-Leucine [cytosol]
   Genes: MYCSM_RS14535 or (MYCSM_RS35470 and MYCSM_RS14515) or (MYCSM_RS01485 and MYCSM_RS14525) or MYCSM_RS14530 or MYCSM_RS14520

16. arginine/ornithine antiporter (rxn10131_c0)
   L-Arginine [extracellular space] + Ornithine [cytosol] <-> L-Arginine [cytosol] + Ornithine [extracellular space]
   Genes: MYCSM_RS03755 and MYCSM_RS17325

17. nonpolar-amino-acid-transporting ATPase (rxn05219_c0), EC 3.6.3.22
   H2O [cytosol] + ATP [cytosol] + L-Methionine [extracellular space] -> ADP [cytosol] + Phosphate [cytosol] + L-Methionine [cytosol] + H+ [cytosol]
   Genes: MYCSM_RS16145

18. ethanesulfonate transport via ABC system (rxn05552_c0)
   H2O [cytosol] + ATP [cytosol] + ethanesulfonate [extracellular space] -> ADP [cytosol] + Phosphate [cytosol] + H+ [cytosol] + ethanesulfonate [cytosol]
   Genes: MYCSM_RS09035 and MYCSM_RS09030 and MYCSM_RS16690 and MYCSM_RS09025 and MYCSM_RS16685 and MYCSM_RS16695

19. ATP phosphohydrolase (taurine-importing) (rxn05172_c0), EC 3.6.3.36, 3.A.1.17.-
   H2O [cytosol] + ATP [cytosol] + Taurine [extracellular space] -> ADP [cytosol] + Phosphate [cytosol] + H+ [cytosol] + Taurine [cytosol]
   Genes: (MYCSM_RS09035 and MYCSM_RS09030 and MYCSM_RS16690 and MYCSM_RS09025 and MYCSM_RS16685 and MYCSM_RS16695) or MYCSM_RS00370

20. spermidine transport via ABC system (rxn05175_c0), EC 3.6.3.31
   H2O [cytosol] + ATP [cytosol] + Spermidine [extracellular space] -> ADP [cytosol] + Phosphate [cytosol] + H+ [cytosol] + Spermidine [cytosol]
   Genes: MYCSM_RS21310 and MYCSM_RS21300 and MYCSM_RS17005 and MYCSM_RS17015 and MYCSM_RS21295 and MYCSM_RS17020 and MYCSM_RS02135 and MYCSM_RS21305

21. D-methionine transport via ABC system (rxn05183_c0), EC 7.4.2.j
   H2O [cytosol] + ATP [cytosol] + D-Methionine [extracellular space] -> ADP [cytosol] + Phosphate [cytosol] + H+ [cytosol] + D-Methionine [cytosol]
   Genes: MYCSM_RS16145

22. putrescine transport via ABC system (rxn05163_c0), EC 3.6.3.31
   H2O [cytosol] + ATP [cytosol] + Putrescine [extracellular space] -> ADP [cytosol] + Phosphate [cytosol] + H+ [cytosol] + Putrescine [cytosol]
   Genes: MYCSM_RS21310 and MYCSM_RS21300 and MYCSM_RS17005 and MYCSM_RS17015 and MYCSM_RS21295 and MYCSM_RS17020 and MYCSM_RS02135 and MYCSM_RS21305

23. L-arabinose transport via ABC system (rxn05173_c0)
   H2O [cytosol] + ATP [cytosol] + L-Arabinose [extracellular space] -> ADP [cytosol] + Phosphate [cytosol] + H+ [cytosol] + L-Arabinose [cytosol]
   Genes: MYCSM_RS19535

24. ATP phosphohydrolase (disaccharide-importing) (rxn05608_c0), EC 3.6.3.18
   H2O [cytosol] + ATP [cytosol] + Amylotriose [extracellular space] -> ADP [cytosol] + Phosphate [cytosol] + H+ [cytosol] + Amylotriose [cytosol]
   Genes: MYCSM_RS23390 and MYCSM_RS23380

25. Maltose-ABC transport (rxn05170_c0), EC 3.6.3.18, 3.6.3.19, 3.A.1.1.-
   H2O [cytosol] + ATP [cytosol] + Maltose [extracellular space] -> ADP [cytosol] + Phosphate [cytosol] + H+ [cytosol] + Maltose [cytosol]
   Genes: MYCSM_RS19535 or (MYCSM_RS23380 and MYCSM_RS23390)

26. Isethionate transport via ABC system (rxn05594_c0)
   H2O [cytosol] + ATP [cytosol] + Isethionate [extracellular space] -> ADP [cytosol] + Phosphate [cytosol] + H+ [cytosol] + Isethionate [cytosol]
   Genes: MYCSM_RS09035 and MYCSM_RS09030 and MYCSM_RS16690 and MYCSM_RS09025 and MYCSM_RS16685 and MYCSM_RS16695

27. butanesulfonate transport via ABC system (rxn05512_c0)
   H2O [cytosol] + ATP [cytosol] + butanesulfonate [extracellular space] -> ADP [cytosol] + Phosphate [cytosol] + H+ [cytosol] + butanesulfonate [cytosol]
   Genes: MYCSM_RS09035 and MYCSM_RS09030 and MYCSM_RS16690 and MYCSM_RS09025 and MYCSM_RS16685 and MYCSM_RS16695

28. Glycine betaine transport via ABC system (rxn05181_c0), EC 3.A.1.12.-
   H2O [cytosol] + ATP [cytosol] + BET [extracellular space] -> ADP [cytosol] + Phosphate [cytosol] + H+ [cytosol] + BET [cytosol]
   Genes: MYCSM_RS18030 or (MYCSM_RS23070 and MYCSM_RS29635) or (MYCSM_RS29640 and MYCSM_RS23055) or MYCSM_RS18030 or (MYCSM_RS23060 and MYCSM_RS29625)

29. formate transport in via proton symport (rxn05559_c0)
   Formate [extracellular space] + H+ [extracellular space] <-> Formate [cytosol] + H+ [cytosol]
   Genes: MYCSM_RS23280

30. nonpolar-amino-acid-transporting ATPase (rxn05165_c0), EC 3.6.3.22
   H2O [cytosol] + ATP [cytosol] + L-Proline [extracellular space] -> ADP [cytosol] + Phosphate [cytosol] + H+ [cytosol] + L-Proline [cytosol]
   Genes: (MYCSM_RS23070 and MYCSM_RS29635) or (MYCSM_RS29640 and MYCSM_RS23055)

31. manganese transport in via proton symport (rxn05618_c0), EC 2.A.55.-.-
   Mn2+ [extracellular space] + H+ [extracellular space] -> Mn2+ [cytosol] + H+ [cytosol]
   Genes: MYCSM_RS25740

32. monosaccharide-transporting ATPase (rxn05160_c0), EC 3.6.3.17
   H2O [cytosol] + ATP [cytosol] + D-Ribose [extracellular space] -> ADP [cytosol] + Phosphate [cytosol] + H+ [cytosol] + D-Ribose [cytosol]
   Genes: MYCSM_RS11655

33. Crotono-betaine ABC transport (rxn05192_c0)
   H2O [cytosol] + ATP [cytosol] + crotonobetaine [extracellular space] -> ADP [cytosol] + Phosphate [cytosol] + H+ [cytosol] + crotonobetaine [cytosol]
   Genes: MYCSM_RS18030

34. sulfoacetate transport via ABC system (rxn05656_c0)
   H2O [cytosol] + ATP [cytosol] + Sulfoacetate [extracellular space] -> ADP [cytosol] + Phosphate [cytosol] + H+ [cytosol] + Sulfoacetate [cytosol]
   Genes: MYCSM_RS09035 and MYCSM_RS09030 and MYCSM_RS16690 and MYCSM_RS09025 and MYCSM_RS16685 and MYCSM_RS16695

35. maltohexaose transport via ABC system (rxn10174_c0)
   H2O [cytosol] + ATP [cytosol] + Maltohexaose [extracellular space] -> ADP [cytosol] + Phosphate [cytosol] + H+ [cytosol] + Maltohexaose [cytosol]
   Genes: MYCSM_RS23380 or MYCSM_RS23390

36. nonpolar-amino-acid-transporting ATPase (rxn05179_c0), EC 3.6.3.22
   H2O [cytosol] + ATP [cytosol] + L-Isoleucine [extracellular space] -> ADP [cytosol] + Phosphate [cytosol] + H+ [cytosol] + L-Isoleucine [cytosol]
   Genes: MYCSM_RS14535 or (MYCSM_RS35470 and MYCSM_RS14515) or (MYCSM_RS01485 and MYCSM_RS14525) or MYCSM_RS14530 or MYCSM_RS14520

37. methanesulfonate transport via ABC system (rxn05621_c0)
   H2O [cytosol] + ATP [cytosol] + methanesulfonate [extracellular space] -> ADP [cytosol] + Phosphate [cytosol] + H+ [cytosol] + methanesulfonate [cytosol]
   Genes: MYCSM_RS09035 and MYCSM_RS09030 and MYCSM_RS16690 and MYCSM_RS09025 and MYCSM_RS16685 and MYCSM_RS16695

38. ATP phosphohydrolase (polar-amino-acid-importing) (rxn05155_c0), EC 3.6.3.21, 7.4.2.1
   H2O [cytosol] + ATP [cytosol] + L-Glutamine [extracellular space] -> ADP [cytosol] + Phosphate [cytosol] + L-Glutamine [cytosol] + H+ [cytosol]
   Genes: MYCSM_RS14445 and MYCSM_RS02080 and MYCSM_RS24290 and MYCSM_RS13740

39. nonpolar-amino-acid-transporting ATPase (rxn05168_c0), EC 3.6.3.22
   H2O [cytosol] + ATP [cytosol] + L-Valine [extracellular space] -> ADP [cytosol] + Phosphate [cytosol] + H+ [cytosol] + L-Valine [cytosol]
   Genes: MYCSM_RS14535 or (MYCSM_RS35470 and MYCSM_RS14515) or (MYCSM_RS01485 and MYCSM_RS14525) or MYCSM_RS14530 or MYCSM_RS14520

40. thiamine transport via ABC system (rxn05177_c0), EC 7.6.2.p
   H2O [cytosol] + ATP [cytosol] + Thiamin [extracellular space] -> ADP [cytosol] + Phosphate [cytosol] + H+ [cytosol] + Thiamin [cytosol]
   Genes: MYCSM_RS30495

41. D-Glucose-ABC transport (rxn05147_c0), EC 7.5.2.-
   H2O [cytosol] + ATP [cytosol] + D-Glucose [extracellular space] -> ADP [cytosol] + Phosphate [cytosol] + D-Glucose [cytosol] + H+ [cytosol]
   Genes: MYCSM_RS19535

Genes: MYCSM_RS11650, MYCSM_RS00220, MYCSM_RS08270, MYCSM_RS00205, MYCSM_RS18420, MYCSM_RS23375, MYCSM_RS25670, MYCSM_RS14535, MYCSM_RS35470, MYCSM_RS14515, MYCSM_RS01485, MYCSM_RS14525, MYCSM_RS14530, MYCSM_RS14520, MYCSM_RS03755, MYCSM_RS17325, MYCSM_RS16145, MYCSM_RS09035, MYCSM_RS09030, MYCSM_RS16690, MYCSM_RS09025, MYCSM_RS16685, MYCSM_RS16695, MYCSM_RS00370, MYCSM_RS21310, MYCSM_RS21300, MYCSM_RS17005, MYCSM_RS17015, MYCSM_RS21295, MYCSM_RS17020, MYCSM_RS02135, MYCSM_RS21305, MYCSM_RS08160, MYCSM_RS19535, MYCSM_RS23390, MYCSM_RS23380, MYCSM_RS18030, MYCSM_RS23070, MYCSM_RS29635, MYCSM_RS29640, MYCSM_RS23055, MYCSM_RS23060, MYCSM_RS29625, MYCSM_RS23280, MYCSM_RS25740, MYCSM_RS11655, MYCSM_RS14445, MYCSM_RS02080, MYCSM_RS24290, MYCSM_RS13740, MYCSM_RS30495